One subsystem of AGORA2 Akkermansia muciniphila YL44, a genome-scale metabolic model of Akkermansia muciniphila YL44, version 2.01: 38 reactions and 14 genes.

1. Adenylate Kinase, EC 2.7.4.3
   AMP + ATP <=> 2 ADP  (cytosol)
   Genes: Akkermansia_muciniphila_YL44__.RAST.CDS.50
   Rhea 12976; KEGG R00127; MetaNetX MNXR95450

2. adenylate kinase (Inorganic triphosphate), EC 2.7.4.3
   AMP + triphosphate(5-) <=> ADP + Diphosphate  (cytosol)
   Genes: Akkermansia_muciniphila_YL44__.RAST.CDS.50
   MetaNetX MNXR480

3. Adenylate Cyclase, EC 4.6.1.1
   ATP => 3,5-cyclic AMP(1-) + Diphosphate  (cytosol)
   Genes: Akkermansia_muciniphila_YL44__.RAST.CDS.2442 or Akkermansia_muciniphila_YL44__.RAST.CDS.2442
   Rhea 15392; KEGG R00089; MetaNetX MNXR95444

4. ADPribose Diphosphatase, EC 3.6.1.13
   ADPribose + H2O => AMP + 2 H+ + alpha-D-Ribose 5-phosphate  (cytosol)
   Genes: Akkermansia_muciniphila_YL44__.RAST.CDS.1592
   MetaNetX MNXR95480

5. Adenylosuccinate Synthase, EC 6.3.4.4
   L-aspartate + GTP + IMP => N6-(1,2-Dicarboxyethyl)-AMP + GDP + 2 H+ + phosphate  (cytosol)
   Genes: Akkermansia_muciniphila_YL44__.RAST.CDS.1481
   Rhea 15756; KEGG R01135; MetaNetX MNXR95495

6. 3, 5-Bisphosphate Nucleotidase, EC 3.1.3.7, 3.1.3.97
   H2O + adenosine 3,5-bismonophosphate(4-) => AMP + phosphate  (cytosol)
   Rhea 10043; KEGG R00188; MetaNetX MNXR96321

7. Cytidylate Kinase (CMP), EC 2.7.4.14, 2.7.4.25
   ATP + CMP <=> ADP + CDP  (cytosol)
   Genes: Akkermansia_muciniphila_YL44__.RAST.CDS.2289 or Akkermansia_muciniphila_YL44__.RAST.CDS.1268
   Rhea 11603; KEGG R00512; MetaNetX MNXR97047

8. Nucleoside-Diphosphate Kinase (ATP:CDP), EC 2.7.4.6
   ATP + CDP <=> ADP + CTP  (cytosol)
   Genes: Akkermansia_muciniphila_YL44__.RAST.CDS.789
   Rhea 25240; KEGG R00570; MetaNetX MNXR101936

9. ribonucleoside-triphosphate reductase (CTP), EC 1.17.4.2
   CTP + Reduced thioredoxin => dCTP + H2O + Oxidized thioredoxin  (cytosol)
   Genes: Akkermansia_muciniphila_YL44__.RAST.CDS.2661
   KEGG R02022; MetaNetX MNXR104076

10. Nucleoside-Diphosphate Kinase (ATP:dCDP), EC 2.7.4.6
   ATP + dCDP <=> ADP + dCTP  (cytosol)
   Genes: Akkermansia_muciniphila_YL44__.RAST.CDS.789
   Rhea 27681; KEGG R02326; MetaNetX MNXR101939

11. Cytidylate Kinase (dCMP), EC 2.7.4.13, 2.7.4.14, 2.7.4.25
   ATP + dCMP <=> ADP + dCDP  (cytosol)
   Genes: Akkermansia_muciniphila_YL44__.RAST.CDS.1268 or Akkermansia_muciniphila_YL44__.RAST.CDS.2289
   Rhea 25097; KEGG R01665; MetaNetX MNXR97053

12. Deoxyguanylate Kinase (dGMP:ATP), EC 2.7.4.12, 2.7.4.13, 2.7.4.8
   ATP + dGMP <=> ADP + dGDP  (cytosol)
   Genes: Akkermansia_muciniphila_YL44__.RAST.CDS.681
   Rhea 12700; KEGG R02090; MetaNetX MNXR97320

13. Nucleoside-Diphosphate Kinase (ATP:dGDP), EC 2.7.4.6
   ATP + dGDP <=> ADP + dGTP  (cytosol)
   Genes: Akkermansia_muciniphila_YL44__.RAST.CDS.789
   Rhea 27693; KEGG R01857; MetaNetX MNXR96118

14. IMP Dehydrogenase, EC 1.1.1.205
   H2O + IMP + NAD+ => H+ + NADH + Xanthosine 5-phosphate  (cytosol)
   Genes: Akkermansia_muciniphila_YL44__.RAST.CDS.2465
   Rhea 11711; KEGG R01130; MetaNetX MNXR100830

15. 5-Nucleotidase (XMP), EC 3.1.3.5
   H2O + Xanthosine 5-phosphate => phosphate + xanthosine  (cytosol)
   Genes: Akkermansia_muciniphila_YL44__.RAST.CDS.38
   Rhea 28533; KEGG R02719; MetaNetX MNXR102029

16. Nucleoside-Diphosphate Kinase (ATP:GDP), EC 2.7.4.6
   ATP + GDP <=> ADP + GTP  (cytosol)
   Genes: Akkermansia_muciniphila_YL44__.RAST.CDS.789
   Rhea 27689; KEGG R00330; MetaNetX MNXR96119

17. Nucleoside-Diphosphate Kinase (ATP:UDP), EC 2.7.4.6
   ATP + UDP <=> ADP + UTP  (cytosol)
   Genes: Akkermansia_muciniphila_YL44__.RAST.CDS.789
   Rhea 25101; KEGG R00156; MetaNetX MNXR101935

18. CTP Synthase (NH3), EC 6.3.4.2
   ATP + Ammonium + UTP => ADP + CTP + 2 H+ + phosphate  (cytosol)
   Genes: Akkermansia_muciniphila_YL44__.RAST.CDS.1792
   Rhea 16600; KEGG R00571; MetaNetX MNXR96944

19. ribonucleoside-triphosphate reductase (UTP), EC 1.17.4.2
   Reduced thioredoxin + UTP => dUTP + H2O + Oxidized thioredoxin  (cytosol)
   Genes: Akkermansia_muciniphila_YL44__.RAST.CDS.2661
   KEGG R02023; MetaNetX MNXR104079

20. Nucleoside-Diphosphate Kinase (ATP:dUDP), EC 2.7.4.6
   ATP + dUDP <=> ADP + dUTP  (cytosol)
   Genes: Akkermansia_muciniphila_YL44__.RAST.CDS.789
   Rhea 28585; KEGG R02331; MetaNetX MNXR101938

21. 5-Nucleotidase (dAMP), EC 3.1.3.5, 3.1.3.89
   dAMP(2-) + H2O => 2-deoxyadenosine + phosphate  (cytosol)
   Genes: Akkermansia_muciniphila_YL44__.RAST.CDS.38
   Rhea 29374; KEGG R02088; MetaNetX MNXR102036

22. 5-Nucleotidase (AMP), EC 3.1.3.5
   AMP + H2O => Adenosine + phosphate  (cytosol)
   Genes: Akkermansia_muciniphila_YL44__.RAST.CDS.38
   Rhea 29378; KEGG R00183; MetaNetX MNXR102037

23. 5-Nucleotidase (dGMP), EC 3.1.3.5, 3.1.3.89
   dGMP + H2O => Deoxyguanosine + phosphate  (cytosol)
   Genes: Akkermansia_muciniphila_YL44__.RAST.CDS.38
   Rhea 29382; KEGG R01968; MetaNetX MNXR102038

24. ribonucleoside-triphosphate reductase (ATP), EC 1.17.4.2
   ATP + Reduced thioredoxin => dATP + H2O + Oxidized thioredoxin  (cytosol)
   Genes: Akkermansia_muciniphila_YL44__.RAST.CDS.2661
   KEGG R02014; MetaNetX MNXR104070

25. guanylate kinase (GMPdATP), EC 2.7.4.8
   dATP + GMP <=> dADP + GDP  (cytosol)
   Genes: Akkermansia_muciniphila_YL44__.RAST.CDS.681
   MetaNetX MNXR69139

26. Nucleoside-Diphosphate Kinase (ATP:dADP), EC 2.7.4.6
   ATP + dADP <=> ADP + dATP  (cytosol)
   Genes: Akkermansia_muciniphila_YL44__.RAST.CDS.789
   Rhea 27677; KEGG R01137; MetaNetX MNXR101940

27. ATP:AMP Phosphotransferase Ec:2.7.4.11
   ATP + dAMP(2-) <=> ADP + dADP  (cytosol)
   Genes: Akkermansia_muciniphila_YL44__.RAST.CDS.50
   MetaNetX MNXR68634

28. ribonucleoside-triphosphate reductase (GTP), EC 1.17.4.2
   GTP + Reduced thioredoxin => dGTP + H2O + Oxidized thioredoxin  (cytosol)
   Genes: Akkermansia_muciniphila_YL44__.RAST.CDS.2661
   KEGG R02020; MetaNetX MNXR104073

29. Thymidylate Synthase, EC 2.1.1.45
   dUMP + 5,10-Methylenetetrahydrofolate => 7,8-Dihydrofolate + dTMP  (cytosol)
   Genes: Akkermansia_muciniphila_YL44__.RAST.CDS.1347
   KEGG R02101; MetaNetX MNXR104889

30. DTMP Kinase, EC 2.7.4.12, 2.7.4.13, 2.7.4.9
   ATP + dTMP => ADP + dTDP  (cytosol)
   Genes: Akkermansia_muciniphila_YL44__.RAST.CDS.1188
   Rhea 13520; KEGG R02094; MetaNetX MNXR97804

31. Nucleoside-Diphosphate Kinase (ATP:dTDP), EC 2.7.4.6
   ATP + dTDP <=> ADP + dTTP  (cytosol)
   Genes: Akkermansia_muciniphila_YL44__.RAST.CDS.789
   Rhea 27685; KEGG R02093; MetaNetX MNXR101937

32. UMP Kinase, EC 2.7.4.14, 2.7.4.22, 2.7.4.4
   ATP + UMP <=> ADP + UDP  (cytosol)
   KEGG R00158; MetaNetX MNXR105118

33. ATP:dUMP Phosphotransferase, EC 3.2.1.18
   ATP + dUMP <=> ADP + dUDP  (cytosol)
   MetaNetX MNXR70065

34. ITPcytidine 5-phosphotransferase, EC 2.7.4.14
   Cytidine + ITP(3-) => CMP + H+ + IDP(3-)  (cytosol)
   Genes: Akkermansia_muciniphila_YL44__.RAST.CDS.1268 or Akkermansia_muciniphila_YL44__.RAST.CDS.2289
   MetaNetX MNXR73711

35. Nucleoside-Diphosphate Kinase (ATP:IDP), EC 2.7.4.6
   ATP + IDP(3-) <=> ADP + ITP(3-)  (cytosol)
   Genes: Akkermansia_muciniphila_YL44__.RAST.CDS.789
   Rhea 30350; KEGG R00722; MetaNetX MNXR101941

36. Guanylate Kinase (GMP:ATP), EC 2.7.4.8
   ATP + GMP <=> ADP + GDP  (cytosol)
   Genes: Akkermansia_muciniphila_YL44__.RAST.CDS.681
   Rhea 20783; KEGG R00332; MetaNetX MNXR100144

37. guanosine kinase, EC 2.7.1.73
   ATP + Guanosine => ADP + GMP + H+  (cytosol)
   MetaNetX MNXR2817

38. 5-Nucleotidase (GMP), EC 3.1.3.5
   GMP + H2O => Guanosine + phosphate  (cytosol)
   Genes: Akkermansia_muciniphila_YL44__.RAST.CDS.38
   Rhea 27717; KEGG R01227; MetaNetX MNXR100381

Genes: Akkermansia_muciniphila_YL44__.RAST.CDS.50, Akkermansia_muciniphila_YL44__.RAST.CDS.2442, Akkermansia_muciniphila_YL44__.RAST.CDS.1592, Akkermansia_muciniphila_YL44__.RAST.CDS.1481, Akkermansia_muciniphila_YL44__.RAST.CDS.1792, Akkermansia_muciniphila_YL44__.RAST.CDS.1268, Akkermansia_muciniphila_YL44__.RAST.CDS.2289, Akkermansia_muciniphila_YL44__.RAST.CDS.681, Akkermansia_muciniphila_YL44__.RAST.CDS.1188, Akkermansia_muciniphila_YL44__.RAST.CDS.2465, Akkermansia_muciniphila_YL44__.RAST.CDS.789, Akkermansia_muciniphila_YL44__.RAST.CDS.38, Akkermansia_muciniphila_YL44__.RAST.CDS.2661, Akkermansia_muciniphila_YL44__.RAST.CDS.1347

Subsystem: Nucleotide interconversion